Organism: Pandoraea communis. Proteins placed by automatic annotation (unreviewed entries).

Sub-pathway: 7,8-diaminononanoate from 8-amino-7-oxononanoate (SAM route)
Step 1 of 1: adenosylmethionine--8-amino-7-oxononanoate transaminase (EC 2.6.1.62). Genes: bioA (PCO31111_00421, A0A5E4RV54)
  (8S)-8-amino-7-oxononanoate + S-adenosyl-L-methionine = S-adenosyl-4-methylsulfanyl-2-oxobutanoate + (7R,8S)-7,8-diammoniononanoate [RHEA:16861]

Sub-pathway: biotin from 7,8-diaminononanoate
Step 1 of 2: dethiobiotin synthase (EC 6.3.3.3). Genes: bioD (PCO31111_00423, A0A5E4RWF4)
  (7R,8S)-7,8-diammoniononanoate + CO2 + ATP = (4R,5S)-dethiobiotin + ADP + phosphate + 3 H(+) [RHEA:15805]
Step 2 of 2: biotin synthase (EC 2.8.1.6). Genes: bioB (PCO31111_00424, A0A5E4RVW7)
  (4R,5S)-dethiobiotin + (sulfur carrier)-SH + 2 reduced [2Fe-2S]-[ferredoxin] + 2 S-adenosyl-L-methionine = (sulfur carrier)-H + biotin + 2 5'-deoxyadenosine + 2 L-methionine + 2 oxidized [2Fe-2S]-[ferredoxin] [RHEA:22060]

Not placed at a step:
Member: malonyl-[acyl-carrier protein] O-methyltransferase (EC 2.1.1.197). Genes: bioC (PCO31111_00329, A0A5E4RTV0)
  malonyl-[ACP] + S-adenosyl-L-methionine = malonyl-[ACP] methyl ester + S-adenosyl-L-homocysteine [RHEA:17105]
Member: 8-amino-7-oxononanoate synthase (EC 2.3.1.47). Genes: bioF (PCO31111_00422, A0A5E4RUJ7)
  6-carboxyhexanoyl-[ACP] + L-alanine + H(+) = (8S)-8-amino-7-oxononanoate + holo-[ACP] + CO2 [RHEA:42288]

Pathway: biotin biosynthesis (cofactor biosynthesis) in Pandoraea communis.
